# Biosynthesis of unsaturated fatty acids - Hypericibacter adhaerens
KEGG pathway hadh01040
Organism: Hypericibacter adhaerens (Prokaryotes > Bacteria > Alphaproteobacteria > Hypericibacter)
The steps and any description are KEGG's general ones. This genome's genes are matched to them by orthology.
Class: Metabolism > Lipid metabolism

Reactions
* Palmitoyl-CoA => Hexadecanoic acid. Palmitoyl-CoA + H2O <=> CoA + Hexadecanoic acid (R01274, EC 3.1.2.2, 3.1.2.-). Catalysed by acyl-CoA thioesterase I: FRZ61_49320; acyl-CoA thioesterase: FRZ61_23170.
